Organism: Pomatorhinus ruficollis. Proteins placed by automatic annotation (unreviewed entries).

Member: leukotriene-A4 hydrolase (EC 3.3.2.6). Genes: Lta4h (PORRUF_R08668, A0A7L4IPX3)
  leukotriene A4 + H2O = leukotriene B4 [RHEA:22324]

Pathway: leukotriene B4 biosynthesis (lipid metabolism) in Pomatorhinus ruficollis.
